Amino acid metabolism

Organism: Arachis hypogaea
Source: Plant Reactome R-AHY-2744343; GO: amino acid metabolic process (GO:0006520)

Inferred computationally, by protein orthology, from the curated rice pathway; names of forms and residue numbers follow that pathway's proteins.

Part of: Metabolism and regulation
Child pathways:
- Citrulline-nitric oxide cycle
- Methionine salvage pathway
- S-adenosyl-L-methionine cycle
- S-methylmethionine cycle
- Amino acid biosynthesis
- Amino acid catabolism

Participating genes (sub-pathways included) (470): LOC112695146, LOC112695317, LOC112695384, LOC112695482, LOC112695619, LOC112695949, LOC112695955, LOC112696262, LOC112696816, LOC112696942, LOC112697078, LOC112697116, LOC112697179, LOC112697424, LOC112697502, LOC112697536, LOC112697561, LOC112697562, LOC112697622, LOC112697791, LOC112701835, LOC112701926, LOC112701941, LOC112702058, LOC112702116, LOC112702301, LOC112702648, LOC112702943, LOC112702960, LOC112703016, LOC112703026, LOC112703118, LOC112703195, LOC112703455, LOC112703639, LOC112703727, LOC112705234, LOC112705514, LOC112705915, LOC112705922, LOC112706127, LOC112706394, LOC112706554, LOC112707189, LOC112707520, LOC112707753, LOC112707800, LOC112708183, LOC112709291, LOC112709995, LOC112710201, LOC112710937, LOC112711344, LOC112711361, LOC112711678, LOC112711770, LOC112711789, LOC112711799, LOC112711801, LOC112712294, LOC112712591, LOC112712947, LOC112714883, LOC112715000, LOC112715058, LOC112715156, LOC112715177, LOC112715286, LOC112715369, LOC112715518, LOC112715832, LOC112715875, LOC112715903, LOC112715904, LOC112716157, LOC112716252, LOC112716401, LOC112716454, LOC112716661, LOC112716665, LOC112716846, LOC112719775, LOC112719839, LOC112720145, LOC112720292, LOC112720366, LOC112720381, LOC112720599, LOC112720703, LOC112722296, LOC112722463, LOC112722484, LOC112722621, LOC112722769, LOC112723104, LOC112723630, LOC112723671, LOC112726221, LOC112726355, LOC112726396, LOC112726412, LOC112726440, LOC112726501, LOC112726657, LOC112727170, LOC112727222, LOC112727477, LOC112727533, LOC112727794, LOC112728090, LOC112728239, LOC112728251, LOC112728659, LOC112728666, LOC112729468, LOC112732346, LOC112732856, LOC112733246, LOC112733285, LOC112733299, LOC112733375, LOC112733384, LOC112733415, LOC112733586, LOC112733601, LOC112733725, LOC112733862, LOC112734205, LOC112734287, LOC112734568, LOC112734616, LOC112734723, LOC112734770, LOC112735602, LOC112736252, LOC112736538, LOC112736559, LOC112736686, LOC112737162, LOC112737174, LOC112737177, LOC112737290, LOC112737703, LOC112737755, LOC112737780, LOC112737962, LOC112737991, LOC112738210, LOC112738351, LOC112740737, LOC112740966, LOC112741050, LOC112741177, LOC112741227, LOC112741294, LOC112743520, LOC112743567, LOC112743642, LOC112744203, LOC112744283, LOC112744517, LOC112747742, LOC112748160, LOC112748248, LOC112748268, LOC112748454, LOC112750732, LOC112750846, LOC112750889, LOC112751128, LOC112751205, LOC112751218, LOC112751325, LOC112752597, LOC112752777, LOC112753975, LOC112755014, LOC112755141, LOC112755258, LOC112755343, LOC112755511, LOC112755725, LOC112755759, LOC112755792, LOC112755794, LOC112755861, LOC112756091, LOC112756312, LOC112756338, LOC112757987, LOC112758337, LOC112758723, LOC112762529, LOC112764004, LOC112764089, LOC112764180, LOC112764430, LOC112764535, LOC112764541, LOC112764881, LOC112764960, LOC112765389, LOC112765509, LOC112765607, LOC112765879, LOC112766219, LOC112766266, LOC112766272, LOC112769337, LOC112769371, LOC112770672, LOC112770780, LOC112770920, LOC112771014, LOC112771097, LOC112771278, LOC112771304, LOC112771329, LOC112771437, LOC112771508, LOC112771644, LOC112772066, LOC112772353, LOC112772365, LOC112772418, LOC112772454, LOC112775433, LOC112775576, LOC112775746, LOC112775854, LOC112775976, LOC112776349, LOC112776658, LOC112776788, LOC112778214, LOC112779389, LOC112779517, LOC112780028, LOC112782357, LOC112782390, LOC112782415, LOC112782793, LOC112782941, LOC112782990, LOC112783197, LOC112783205, LOC112783370, LOC112783424, LOC112783594, LOC112783620, LOC112783667, LOC112783785, LOC112783825, LOC112783928, LOC112784123, LOC112784210, LOC112784665, LOC112785002, LOC112785164, LOC112785287, LOC112786421, LOC112786560, LOC112786673, LOC112789049, LOC112789251, LOC112789253, LOC112789286, LOC112789366, LOC112789417, LOC112789690, LOC112789801, LOC112789831, LOC112789883, LOC112789911, LOC112789912, LOC112790104, LOC112790135, LOC112790346, LOC112790524, LOC112790692, LOC112790991, LOC112791226, LOC112791264, LOC112791307, LOC112791317, LOC112791342, LOC112791346, LOC112791347, LOC112791348, LOC112791400, LOC112791562, LOC112791650, LOC112791752, LOC112792044, LOC112792118, LOC112792356, LOC112792497, LOC112792535, LOC112792634, LOC112794636, LOC112795545, LOC112795742, LOC112795867, LOC112796184, LOC112796906, LOC112797023, LOC112797112, LOC112797153, LOC112797299, LOC112797527, LOC112797820, LOC112797983, LOC112800455, LOC112800474, LOC112800765, LOC112802033, LOC112802129, LOC112802214, LOC112802382, LOC112802416, LOC112802530, LOC112805374, arahy.Tifrunner.gnm2.ann2.Ah01g019400, arahy.Tifrunner.gnm2.ann2.Ah01g166100, arahy.Tifrunner.gnm2.ann2.Ah01g281300, arahy.Tifrunner.gnm2.ann2.Ah01g392100, arahy.Tifrunner.gnm2.ann2.Ah01g441900, arahy.Tifrunner.gnm2.ann2.Ah02g031500, arahy.Tifrunner.gnm2.ann2.Ah02g033500, arahy.Tifrunner.gnm2.ann2.Ah02g134500, arahy.Tifrunner.gnm2.ann2.Ah02g212400, arahy.Tifrunner.gnm2.ann2.Ah02g390600, arahy.Tifrunner.gnm2.ann2.Ah02g393700, arahy.Tifrunner.gnm2.ann2.Ah02g394200, arahy.Tifrunner.gnm2.ann2.Ah02g400000, arahy.Tifrunner.gnm2.ann2.Ah02g407200, arahy.Tifrunner.gnm2.ann2.Ah03g023100, arahy.Tifrunner.gnm2.ann2.Ah03g090300, arahy.Tifrunner.gnm2.ann2.Ah03g273500, arahy.Tifrunner.gnm2.ann2.Ah03g420600, arahy.Tifrunner.gnm2.ann2.Ah04g019400, arahy.Tifrunner.gnm2.ann2.Ah04g035300, arahy.Tifrunner.gnm2.ann2.Ah04g046700, arahy.Tifrunner.gnm2.ann2.Ah04g080500, arahy.Tifrunner.gnm2.ann2.Ah04g082600, arahy.Tifrunner.gnm2.ann2.Ah04g142500, arahy.Tifrunner.gnm2.ann2.Ah04g186500, arahy.Tifrunner.gnm2.ann2.Ah04g237600, arahy.Tifrunner.gnm2.ann2.Ah04g284800, arahy.Tifrunner.gnm2.ann2.Ah04g294600, arahy.Tifrunner.gnm2.ann2.Ah04g316100, arahy.Tifrunner.gnm2.ann2.Ah04g445400, arahy.Tifrunner.gnm2.ann2.Ah04g445500, arahy.Tifrunner.gnm2.ann2.Ah05g013100, arahy.Tifrunner.gnm2.ann2.Ah05g037800, arahy.Tifrunner.gnm2.ann2.Ah05g037900, arahy.Tifrunner.gnm2.ann2.Ah05g041700, arahy.Tifrunner.gnm2.ann2.Ah05g044800, arahy.Tifrunner.gnm2.ann2.Ah05g048800, arahy.Tifrunner.gnm2.ann2.Ah05g052100, arahy.Tifrunner.gnm2.ann2.Ah05g056900, arahy.Tifrunner.gnm2.ann2.Ah05g058800, arahy.Tifrunner.gnm2.ann2.Ah05g060000, arahy.Tifrunner.gnm2.ann2.Ah05g093500, arahy.Tifrunner.gnm2.ann2.Ah05g328600, arahy.Tifrunner.gnm2.ann2.Ah05g339000, arahy.Tifrunner.gnm2.ann2.Ah06g064700, arahy.Tifrunner.gnm2.ann2.Ah06g138900, arahy.Tifrunner.gnm2.ann2.Ah06g232400, arahy.Tifrunner.gnm2.ann2.Ah06g318100, arahy.Tifrunner.gnm2.ann2.Ah06g336400, arahy.Tifrunner.gnm2.ann2.Ah07g290400, arahy.Tifrunner.gnm2.ann2.Ah08g120600, arahy.Tifrunner.gnm2.ann2.Ah08g133600, arahy.Tifrunner.gnm2.ann2.Ah08g222000, arahy.Tifrunner.gnm2.ann2.Ah08g306600, arahy.Tifrunner.gnm2.ann2.Ah08g358500, arahy.Tifrunner.gnm2.ann2.Ah09g015400, arahy.Tifrunner.gnm2.ann2.Ah09g042600, arahy.Tifrunner.gnm2.ann2.Ah09g058700, arahy.Tifrunner.gnm2.ann2.Ah09g137500, arahy.Tifrunner.gnm2.ann2.Ah09g157400, arahy.Tifrunner.gnm2.ann2.Ah09g166500, arahy.Tifrunner.gnm2.ann2.Ah09g194200, arahy.Tifrunner.gnm2.ann2.Ah09g422100, arahy.Tifrunner.gnm2.ann2.Ah10g059500, arahy.Tifrunner.gnm2.ann2.Ah10g074200, arahy.Tifrunner.gnm2.ann2.Ah10g096900, arahy.Tifrunner.gnm2.ann2.Ah10g118000, arahy.Tifrunner.gnm2.ann2.Ah10g133600, arahy.Tifrunner.gnm2.ann2.Ah11g089000, arahy.Tifrunner.gnm2.ann2.Ah11g268300, arahy.Tifrunner.gnm2.ann2.Ah11g374200, arahy.Tifrunner.gnm2.ann2.Ah11g413100, arahy.Tifrunner.gnm2.ann2.Ah11g413300, arahy.Tifrunner.gnm2.ann2.Ah11g413400, arahy.Tifrunner.gnm2.ann2.Ah11g491200, arahy.Tifrunner.gnm2.ann2.Ah12g137800, arahy.Tifrunner.gnm2.ann2.Ah12g178600, arahy.Tifrunner.gnm2.ann2.Ah12g178700, arahy.Tifrunner.gnm2.ann2.Ah12g263100, arahy.Tifrunner.gnm2.ann2.Ah12g295300, arahy.Tifrunner.gnm2.ann2.Ah12g339400, arahy.Tifrunner.gnm2.ann2.Ah12g393700, arahy.Tifrunner.gnm2.ann2.Ah12g458700, arahy.Tifrunner.gnm2.ann2.Ah12g461900, arahy.Tifrunner.gnm2.ann2.Ah12g462400, arahy.Tifrunner.gnm2.ann2.Ah12g468200, arahy.Tifrunner.gnm2.ann2.Ah12g475400, arahy.Tifrunner.gnm2.ann2.Ah13g145100, arahy.Tifrunner.gnm2.ann2.Ah13g474900, arahy.Tifrunner.gnm2.ann2.Ah13g604800, arahy.Tifrunner.gnm2.ann2.Ah14g050000, arahy.Tifrunner.gnm2.ann2.Ah14g094600, arahy.Tifrunner.gnm2.ann2.Ah14g098900, arahy.Tifrunner.gnm2.ann2.Ah14g235600, arahy.Tifrunner.gnm2.ann2.Ah14g235700, arahy.Tifrunner.gnm2.ann2.Ah14g262600, arahy.Tifrunner.gnm2.ann2.Ah14g334400, arahy.Tifrunner.gnm2.ann2.Ah14g376200, arahy.Tifrunner.gnm2.ann2.Ah14g496300, arahy.Tifrunner.gnm2.ann2.Ah14g517100, arahy.Tifrunner.gnm2.ann2.Ah14g517200, arahy.Tifrunner.gnm2.ann2.Ah15g013100, arahy.Tifrunner.gnm2.ann2.Ah15g037800, arahy.Tifrunner.gnm2.ann2.Ah15g037900, arahy.Tifrunner.gnm2.ann2.Ah15g041700, arahy.Tifrunner.gnm2.ann2.Ah15g044800, arahy.Tifrunner.gnm2.ann2.Ah15g048800, arahy.Tifrunner.gnm2.ann2.Ah15g052100, arahy.Tifrunner.gnm2.ann2.Ah15g056900, arahy.Tifrunner.gnm2.ann2.Ah15g058800, arahy.Tifrunner.gnm2.ann2.Ah15g059400, arahy.Tifrunner.gnm2.ann2.Ah15g094100, arahy.Tifrunner.gnm2.ann2.Ah15g278300, arahy.Tifrunner.gnm2.ann2.Ah15g301400, arahy.Tifrunner.gnm2.ann2.Ah15g301500, arahy.Tifrunner.gnm2.ann2.Ah15g364800, arahy.Tifrunner.gnm2.ann2.Ah16g101100, arahy.Tifrunner.gnm2.ann2.Ah16g101700, arahy.Tifrunner.gnm2.ann2.Ah16g130500, arahy.Tifrunner.gnm2.ann2.Ah16g188600, arahy.Tifrunner.gnm2.ann2.Ah16g362700, arahy.Tifrunner.gnm2.ann2.Ah16g364000, arahy.Tifrunner.gnm2.ann2.Ah16g364500, arahy.Tifrunner.gnm2.ann2.Ah16g390300, arahy.Tifrunner.gnm2.ann2.Ah17g187500, arahy.Tifrunner.gnm2.ann2.Ah17g427700, arahy.Tifrunner.gnm2.ann2.Ah18g111900, arahy.Tifrunner.gnm2.ann2.Ah18g235200, arahy.Tifrunner.gnm2.ann2.Ah18g251400, arahy.Tifrunner.gnm2.ann2.Ah18g251500, arahy.Tifrunner.gnm2.ann2.Ah18g298400, arahy.Tifrunner.gnm2.ann2.Ah18g330000, arahy.Tifrunner.gnm2.ann2.Ah18g459800, arahy.Tifrunner.gnm2.ann2.Ah19g070000, arahy.Tifrunner.gnm2.ann2.Ah19g098000, arahy.Tifrunner.gnm2.ann2.Ah19g184800, arahy.Tifrunner.gnm2.ann2.Ah19g254900, arahy.Tifrunner.gnm2.ann2.Ah19g498600, arahy.Tifrunner.gnm2.ann2.Ah19g558800, arahy.Tifrunner.gnm2.ann2.Ah19g560000, arahy.Tifrunner.gnm2.ann2.Ah19g562100, arahy.Tifrunner.gnm2.ann2.Ah20g014600, arahy.Tifrunner.gnm2.ann2.Ah20g091000, arahy.Tifrunner.gnm2.ann2.Ah20g150500, arahy.Tifrunner.gnm2.ann2.Ah20g174600, arahy.Tifrunner.gnm2.ann2.Ah20g202200, arahy.Tifrunner.gnm2.ann2.Ah20g264300, arahy.Tifrunner.gnm2.ann2.Ah20g430300